Pathway: Mycolic acid biosynthesis - Dehalogenimonas etheniformans
KEGG pathway deth00074
Organism: Dehalogenimonas etheniformans (Prokaryotes > Bacteria > Chloroflexota > Dehalogenimonas)
Projected from a reference pathway through KEGG orthologs, so not all of it need apply to this organism.
Only part of this genome's gene assignments is listed here.
Class: Metabolism > Lipid metabolism

Reactions
* Malonyl-CoA + Acyl-carrier protein => Malonyl-[acyl-carrier protein]. Malonyl-CoA + Acyl-carrier protein <=> CoA + Malonyl-[acyl-carrier protein] (R01626, EC 2.3.1.39). Catalysed by [acyl-carrier-protein] S-malonyltransferase: fabD (HX448_08230).
* Apo-[acyl-carrier protein] => Acyl-carrier protein. CoA + Apo-[acyl-carrier protein] <=> Adenosine 3',5'-bisphosphate + Acyl-carrier protein (R01625, EC 2.7.8.7). Catalysed by holo-[acyl-carrier protein] synthase: acpS (HX448_07085).
